Organism: Trochodendron aralioides
Source: MapMan bin assignment (PLAZA 5.0)

Genes assigned to this bin (1):
- TAR636G2315

MapMan bin: Vesicle trafficking > post-Golgi trafficking > clathrin coated vesicle (CCV) machinery > AP-2 cargo adaptor complex > medium subunit mu (AP2M)
Identifier: 22.3.1.3.3
Parent bin: Vesicle trafficking > post-Golgi trafficking > clathrin coated vesicle (CCV) machinery > AP-2 cargo adaptor complex
